Target: TFAM
Organism: Homo sapiens
Evidence: text mining, prediction, high-throughput screens or automatic expansion of pathway diagrams; not curated as such by hand
Identifier: Q00059
Protein name: Transcription factor A, mitochondrial

Text-mined or predicted regulation:
- NRF1 (Nuclear respiratory factor 1) induces transcription of TFAM [ExTRI, FANTOM4, DoRothEA confidence D; PMID 14715254, 16230352, 17179207, 18048642, 21784897, 24875355, 8108407]
- TFAM (Transcription factor A, mitochondrial) induces transcription of TFAM [ExTRI; PMID 11733104, 14715254, 18048642, 21784897, 22098591, 24875355]
- PDX1 (Pancreas/duodenum homeobox protein 1) induces transcription of TFAM [ExTRI, GEREDB; PMID 19656489]
- ZNF143 (Zinc finger protein 143) induces transcription of TFAM [ExTRI; PMID 17707600]
- Transcription factors without a cited paper, each regulates transcription of TFAM: CTCF, EGR1 [ENCODE-proximal, PAZAR, DoRothEA confidence D]; ESR1, ETS1, FOS, FOXA1, FOXP1, STAT1, TFAP2C [PAZAR, DoRothEA confidence D]; MYB [RegNetwork, TRED, DoRothEA confidence D]
- Phosphorylation at Ser193 by STK24 [PhosphoNetworks]
- Phosphorylation at Ser195 by STK24 [PhosphoNetworks]